Galactose metabolism in Phaeoacremonium minimum UCRPA7

Class: Carbohydrate metabolism. Proteins placed by automatic annotation (unreviewed entries).

Member: galactokinase (EC 2.7.1.6). Genes: UCRPA7_6790 (R8BEJ7)
  alpha-D-galactose + ATP = alpha-D-galactose 1-phosphate + ADP + H(+) [RHEA:13553]
Member: UDP-glucose--hexose-1-phosphate uridylyltransferase (EC 2.7.7.12). Genes: UCRPA7_7786 (R8BBK0)
  alpha-D-galactose 1-phosphate + UDP-alpha-D-glucose = alpha-D-glucose 1-phosphate + UDP-alpha-D-galactose [RHEA:13989]
Member: UDP-glucose 4-epimerase (EC 5.1.3.2). Genes: UCRPA7_3366 (R8BPB3)
  UDP-alpha-D-glucose = UDP-alpha-D-galactose [RHEA:22168]
